Organism: Phytophthora capsici. Proteins placed by automatic annotation (unreviewed entries).

Sub-pathway: UMP from orotate
Step 2 of 2: orotidine-5'-phosphate decarboxylase (EC 4.1.1.23). Genes: Ura3 (F6KJ59)
  orotidine 5'-phosphate + H(+) = UMP + CO2 [RHEA:11596]

Pathway: UMP biosynthesis via de novo pathway (pyrimidine metabolism) in Phytophthora capsici.
